Organism: Coccomyxa subellipsoidea C-169
Source: CsubellipsoideaCyc 1.0 (computationally predicted pathway/genome database)

Reaction steps:
1. malonyl-CoA + linoleoyl-CoA + H+ => 3-oxo-(11Z,14Z)-icosa-11,14-dienoyl-CoA + CO2 + coenzyme A (EC 2.3.1.199)
   no enzyme is linked to this step in the database
2. 3-oxo-(11Z,14Z)-icosa-11,14-dienoyl-CoA + NADPH + H+ => (3R)-hydroxy-(11Z,14Z)-icosa-11,14-dienoyl-CoA + NADP+ (EC 1.1.1.330)
   no enzyme is linked to this step in the database
3. (3R)-hydroxy-(11Z,14Z)-icosa-11,14-dienoyl-CoA => (2E, 11Z,14Z)-icosa-2,11,14-trienoyl-CoA + H2O (EC 4.2.1.134)
   no enzyme is linked to this step in the database
4. (2E, 11Z,14Z)-icosa-2,11,14-trienoyl-CoA + NADPH + H+ => (11Z,14Z)-icosa-11,14-dienoyl-CoA + NADP+ (EC 1.3.1.93)
   no enzyme is linked to this step in the database
5. (11Z,14Z)-icosa-11,14-dienoyl-CoA + a glycerolipid => a [glycerolipid]-(11Z,14Z)-icosa-11,14-dienoate + coenzyme A (EC 2.3.1)
   no enzyme is linked to this step in the database
6. a [glycerolipid]-(11Z,14Z)-icosa-11,14-dienoate + oxygen + 2 ferrocytochrome b5 + 2 H+ => a [glycerolipid]-di-homo-γ-linolenate + 2 H2O + 2 ferricytochrome b5 (EC 1.14.19.4)
   enzyme: icosadienoyl-lipid 8-desaturase, encoded by 47604; evidence: computational
7. a [glycerolipid]-di-homo-γ-linolenate + 2 ferrocytochrome b5 + oxygen + 2 H+ => a [glycerolipid]-arachidonate + 2 ferricytochrome b5 + 2 H2O (EC 1.14.19.30)
   no enzyme is linked to this step in the database

Genes (3): 47604, 33546, 58910

The pathway described above is: arachidonate biosynthesis IV (8-detaturase, lower eukaryotes)

Identifier: PWY-7601
Pathway class: Arachidonate Biosynthesis
Evidence: computational

Summary:
Supporting evidence for this pathway in Coccomyxa subellipsoidea C-169: Enzyme(s) that catalyzes one or more of the key reactions in this pathway were predicted in Coccomyxa subellipsoidea C-169. 

Summary from MetaCyc:

General Background

Long-chain polyunsaturated fatty acids (PUFAs) are fatty acid that have 13 or more carbon atoms and contain more than one double bond in their backbone. Mammals require PUFAs, and most can convert certain PUFAs to other forms, but all mammals depend on certain PUFAs in their diet. Those are called essential fatty acids, and are classified as either ω3 or ω6 fatty acids, depending on the distance of the last double bond from the end of the molecule.

PUFAs are not commonly found in higher plants, which typically produce saturated and mono-unsaturated long chain fatty acids as common constituents of their lipids. They are produced by many algae, lower ukaryotes, mosses and ferns, where they are found in all major glycerol lipids and represent major constituents of membranes [PMID 16728405]. They are also produced by some marine bacteria that are adapted to cold temperatures and high pressure.

Arachidonate (arachidonic acid) is a polyunsaturated ω-6 fatty acid with a 20-carbon chain and four cis-double bonds. It is produced de novo at high levels by mosses, by some lower eukaryotes (e.g. Euglena), and by some marine bacteria adapted to low temperatures and high pressures.

About this Pathway

The most common arachidonate synthesis pathway is the 6-desaturase/Δ6-elongase pathway, in which linoleate is first desaturated by a 6-desaturase to yield γ-linolenate, followed by a Δ6-elongation to produce di-homo-γ-linolenate and a second desaturation by a 5-desaturase to form arachidonate (see for example arachidonate biosynthesis I (6-desaturase, lower eukaryotes)). However, some of the organisms that produce arachidonate lack a 6-desaturase and utilize an alternative pathway that includes a Δ9 elongase and an 8-desaturase, as described in this pathway [PMID 10328826].

The Δ8 pathway has been described in the ciliated protozoan Tetrahymena pyriformis [PMID 5961271], in the soil amoebae Acanthamoeba sp. [PMID 4309952], in euglenoid species [PMID 14216427] and in the microalga Rebecca salina [PMID 17291553]. Interestingly, it has also been described in rat and human testis ([PMID 588579, 459715], but not in healthy breast tissue or brain.

See also icosapentaenoate biosynthesis V (8-desaturase, lower eukaryotes).
